Sec pathway in Candidatus Mikella endobia

Genome GCF_900048045.1 (Gammaproteobacteria); 2 of 9 orthologous groups present.

- SecG, Protein translocase subunit SecG (COG1314): A4A67_RS00195 (WP_067568987.1, 101 aa)
- SecY, Preprotein translocase subunit SecY (COG0201): A4A67_RS00405 (WP_067569090.1, 435 aa)
Not found in this genome: SecA (COG0653), SecB (COG1952), SecE (COG0690), Srp (COG0541), FtsY (COG0552), YidC (COG0706), Oxa1 (COG1422)
